Organism: Micromonospora matsumotoense. Proteins placed by automatic annotation (unreviewed entries).

Sub-pathway: L-threonine from L-aspartate
Step 1 of 5: aspartate kinase (EC 2.7.2.4). Genes: GA0070216_109213 (A0A1C4ZH94)
  L-aspartate + ATP = 4-phospho-L-aspartate + ADP [RHEA:23776]
Step 2 of 5: aspartate-semialdehyde dehydrogenase (EC 1.2.1.11). Genes: asd (GA0070216_109212, A0A1C4ZH88), asd (GA0070216_11472, A0A1C5A7D0)
  L-aspartate 4-semialdehyde + phosphate + NADP(+) = 4-phospho-L-aspartate + NADPH + H(+) [RHEA:24284]
Step 3 of 5: homoserine dehydrogenase (EC 1.1.1.3). Genes: GA0070216_1347 (A0A1C5AVV0)
  L-homoserine + NAD(+) = L-aspartate 4-semialdehyde + NADH + H(+) [RHEA:15757]
  L-homoserine + NADP(+) = L-aspartate 4-semialdehyde + NADPH + H(+) [RHEA:15761]
Step 4 of 5: homoserine kinase (EC 2.7.1.39). Genes: thrB (GA0070216_13413, A0A1C5AW04)
  L-homoserine + ATP = O-phospho-L-homoserine + ADP + H(+) [RHEA:13985]
Step 5 of 5: threonine synthase (EC 4.2.3.1). Genes: GA0070216_1348 (A0A1C5AVZ5)
  O-phospho-L-homoserine + H2O = L-threonine + phosphate [RHEA:10840]

Pathway: L-threonine biosynthesis (amino-acid biosynthesis) in Micromonospora matsumotoense.
